Transport, Outer Membrane Porin in Vibrio anguillarum 775 (part 2 of 2)
Subsystem of EMBL GEMs Vibrio anguillarum 775, a genome-scale metabolic model of Vibrio anguillarum 775. It holds 199 reactions and 10 genes.
The model file names no subsystems; reactions are grouped by the subsystem or pathway that their identifiers have in BiGG, VMH, KEGG or MetaCyc, so a group may be only a fragment of its pathway.

reaction | equation | compartment | EC | gene rule | PMID
Glycerol-2-phosphate transport via diffusion (extracellular to periplasm) | Glycerol 2-phosphate [extracellular space] <-> Glycerol 2-phosphate [periplasm] | several | - | WP_013857626.1 or WP_013868097.1 | -
Glycerol-3-phosphate transport via diffusion (extracellular to periplasm) | Glycerol 3-phosphate [extracellular space] <-> Glycerol 3-phosphate [periplasm] | several | - | WP_013857626.1 or WP_013868097.1 | -
Glycolate transport via diffusion (extracellular to periplasm) | Glycolate [extracellular space] <-> Glycolate [periplasm] | several | - | WP_013857626.1 or WP_013868097.1 | -
Glycerol transport via diffusion (extracellular to periplasm) | Glycerol [extracellular space] <-> Glycerol [periplasm] | several | - | WP_013856941.1 or motY or WP_013857626.1 or WP_013868097.1 | -
Glycine transport via diffusion (extracellular to periplasm) | Glycine [extracellular space] <-> Glycine [periplasm] | several | - | WP_013857626.1 or WP_013868097.1 | -
GMP transport via diffusion (extracellular to periplasm) | GMP [extracellular space] <-> GMP [periplasm] | several | - | WP_013857626.1 or WP_013868097.1 | -
Guanosine transport via diffusion (extracellular to periplasm) | Guanosine [extracellular space] <-> Guanosine [periplasm] | several | - | WP_013857626.1 or WP_013868097.1 | -
Glutathione transport via diffusion (extracellular to periplasm) | Reduced glutathione [extracellular space] <-> Reduced glutathione [periplasm] | several | - | WP_013857626.1 or WP_013868097.1 | -
Hydrogen peroxide transport via diffusion (external) | Hydrogen peroxide [extracellular space] <-> Hydrogen peroxide [periplasm] | several | - | WP_013857626.1 or WP_013868097.1 | -
H2O transport via diffusion (extracellular to periplasm) | H2O [extracellular space] <-> H2O [periplasm] | several | - | WP_013856241.1 or WP_013856941.1 or motY or WP_013857626.1 or DD616_RS00350 or WP_013868097.1 (can also be spontaneous) | -
H2s transport via diffusion (extracellular to periplasm) | Hydrogen sulfide [extracellular space] <-> Hydrogen sulfide [periplasm] | several | - | WP_013857626.1 or WP_013868097.1 | -
Hydrogen transport via diffusion (extracellular to periplasm) | H2 [extracellular space] <-> H2 [periplasm] | several | - | WP_013856941.1 or motY or WP_013857626.1 or WP_013868097.1 | -
Mercury (Hg+2) transport via diffusion (extracellular to periplasm) | Hg2+ [extracellular space] <-> Hg2+ [periplasm] | several | - | WP_013857626.1 or WP_013868097.1 | -
L-histidine transport via diffusion (extracellular to periplasm) | L-Histidine [extracellular space] <-> L-Histidine [periplasm] | several | - | WP_013857626.1 or WP_013868097.1 | -
L-homoserine transport via diffusion (extracellular to periplasm) | L-Homoserine [extracellular space] <-> L-Homoserine [periplasm] | several | - | WP_013857626.1 or WP_013868097.1 | -
Proton transport via diffusion (extracellular to periplasm) | H+ [extracellular space] <-> H+ [periplasm] | several | - | WP_013856941.1 or motY or WP_013857626.1 or WP_013868097.1 | -
Hexanoate transport via diffusion (extracellular to periplasm) | Hexanoate (n-C6:0) [extracellular space] <-> Hexanoate (n-C6:0) [periplasm] | several | - | WP_013857626.1 or WP_013868097.1 | -
Hypoxanthine transport via diffusion (extracellular to periplasm) | Hypoxanthine [extracellular space] <-> Hypoxanthine [periplasm] | several | - | WP_013856941.1 or motY or WP_013857626.1 or WP_013868097.1 | -
L-isoleucine transport via diffusion (extracellular to periplasm) | L-Isoleucine [extracellular space] <-> L-Isoleucine [periplasm] | several | - | WP_013856941.1 or motY or WP_013857626.1 or WP_013868097.1 | -
IMP transport via diffusion (extracellular to periplasm) | IMP [extracellular space] <-> IMP [periplasm] | several | - | WP_013857626.1 or WP_013868097.1 | -
Indole transport via diffusion (extracellular to periplasm) | Indole [extracellular space] <-> Indole [periplasm] | several | - | WP_013857626.1 or WP_013868097.1 | -
Inositol transport via diffusion (extracellular to periplasm) | Myo-Inositol [extracellular space] <-> Myo-Inositol [periplasm] | several | - | WP_013857626.1 or WP_013868097.1 | -
Potassium transport via diffusion (extracellular to periplasm) | Potassium [extracellular space] <-> Potassium [periplasm] | several | - | WP_013856941.1 or motY or WP_013857626.1 or WP_013868097.1 | -
L-alanyl-L-glutamate transport via diffusion (extracellular to periplasm) | L-alanine-L-glutamate [extracellular space] <-> L-alanine-L-glutamate [periplasm] | several | - | WP_013857626.1 or WP_013868097.1 | -
Lactose transport via diffusion (extracellular to periplasm) | Lactose [extracellular space] <-> Lactose [periplasm] | several | - | WP_013857626.1 or WP_013868097.1 | -
L-leucine transport via diffusion (extracellular to periplasm) | L-Leucine [extracellular space] <-> L-Leucine [periplasm] | several | - | WP_013856941.1 or motY or WP_013857626.1 or WP_013868097.1 | -
L-lactate transport via diffusion (extracellular to periplasm) | L-Lactate [extracellular space] <-> L-Lactate [periplasm] | several | - | WP_013857626.1 or WP_013868097.1 | -
L-lysine transport via diffusion (extracellular to periplasm) | L-Lysine [extracellular space] <-> L-Lysine [periplasm] | several | - | WP_013856941.1 or motY or WP_013857626.1 or WP_013868097.1 | -
Malate transport via diffusion (extracellular to periplasm) | L-Malate [extracellular space] <-> L-Malate [periplasm] | several | - | WP_013857626.1 or WP_013868097.1 | -
Mannose 6-phosphate transport via diffusion (extracellular to periplasm) | D-Mannose 6-phosphate [extracellular space] <-> D-Mannose 6-phosphate [periplasm] | several | - | WP_013857626.1 or WP_013868097.1 | -
Melibiose transport via diffusion (extracellular to periplasm) | Melibiose [extracellular space] <-> Melibiose [periplasm] | several | - | WP_013857626.1 or WP_013868097.1 | -
Methanol transport via diffusion (extracellular to periplasm) | Methanol [extracellular space] <-> Methanol [periplasm] | several | - | WP_013856941.1 or motY or WP_013857626.1 or WP_013868097.1 | -
L-methionine transport via diffusion (extracellular to periplasm) | L-Methionine [extracellular space] <-> L-Methionine [periplasm] | several | - | WP_013857626.1 or WP_013868097.1 | -
Magnesium (Mg+2) transport via diffusion (extracellular to periplasm) | Magnesium [extracellular space] <-> Magnesium [periplasm] | several | - | WP_013856941.1 or motY or WP_013857626.1 or WP_013868097.1 | -
Minocycline transport via diffusion (extracellular to periplasm) | Minocycline [extracellular space] <-> Minocycline [periplasm] | several | - | WP_013857626.1 or WP_013868097.1 | -
Mannitol transport via diffusion (extracellular to periplasm) | D-Mannitol [extracellular space] <-> D-Mannitol [periplasm] | several | - | WP_013857626.1 or WP_013868097.1 | -
Manganese (Mn+2) transport via diffusion (extracellular to periplasm) | Mn2+ [extracellular space] <-> Mn2+ [periplasm] | several | - | WP_013856941.1 or motY or WP_013857626.1 or WP_013868097.1 | -
Molybdate transport via diffusion (extracellular to periplasm) | Molybdate [extracellular space] <-> Molybdate [periplasm] | several | - | WP_013856941.1 or motY or WP_013857626.1 or WP_013868097.1 | -
Nitrious oxide transport via diffusion (extracellular to periplasm) | Nitrous oxide [extracellular space] <-> Nitrous oxide [periplasm] | several | - | WP_013857626.1 or WP_013868097.1 | -
Nicotinic acid transport via diffusion (extracellular to periplasm) | Nicotinate [extracellular space] <-> Nicotinate [periplasm] | several | - | WP_013857626.1 or WP_013868097.1 | -
Sodium transport via diffusion (extracellular to periplasm) | Sodium [extracellular space] <-> Sodium [periplasm] | several | - | WP_013856941.1 or motY or WP_013857626.1 or WP_013868097.1 | -
Ammonia transport via diffusion (extracellular to periplasm) | Ammonium [extracellular space] <-> Ammonium [periplasm] | several | - | WP_013856941.1 or motY or WP_013857626.1 or WP_013868097.1 (can also be spontaneous) | -
Nickel transport via diffusion (extracellular to periplasm) | Nickel [extracellular space] <-> Nickel [periplasm] | several | - | WP_013856941.1 or motY or WP_013857626.1 or WP_013868097.1 | -
NMN transport via diffusion (extracellular to periplasm) | NMN [extracellular space] <-> NMN [periplasm] | several | - | WP_013857626.1 or WP_013868097.1 | -
Nitrite transport via diffusion (extracellular to periplasm) | Nitrite [extracellular space] <-> Nitrite [periplasm] | several | - | WP_013856941.1 or motY or WP_013857626.1 or WP_013868097.1 | -
Nitrate transport via diffusion (extracellular to periplasm) | Nitrate [extracellular space] <-> Nitrate [periplasm] | several | - | WP_013856941.1 or motY or WP_013857626.1 or WP_013868097.1 | -
Nitric oxide transport via diffusion (extracellular to periplasm) | Nitric oxide [extracellular space] <-> Nitric oxide [periplasm] | several | - | WP_013857626.1 or WP_013868097.1 | -
Oxygen transport via diffusion (extracellular to periplasm) | O2 [extracellular space] <-> O2 [periplasm] | several | - | WP_013857626.1 or WP_013868097.1 | -
Oxaloacetate transport via diffusion extracellular to periplasm | Oxaloacetate [extracellular space] <-> Oxaloacetate [periplasm] | several | 5.3.2.2 | WP_013856739.1 or WP_013857626.1 or WP_013868097.1 | -
Octanoate transport via diffusion (extracellular to periplasm) | Octanoate (n-C8:0) [extracellular space] <-> Octanoate (n-C8:0) [periplasm] | several | - | WP_013857626.1 or WP_013868097.1 | -
Ornithine transport via diffusion (extracellular to periplasm) | Ornithine [extracellular space] <-> Ornithine [periplasm] | several | - | WP_013857626.1 or WP_013868097.1 | -
Phenethylacetaldehyde transport via diffusion (extracellular to periplasm) | Phenylacetaldehyde [extracellular space] <-> Phenylacetaldehyde [periplasm] | several | - | WP_013857626.1 or WP_013868097.1 | -
L-phenylalanine transport via diffusion (extracellular to periplasm) | L-Phenylalanine [extracellular space] <-> L-Phenylalanine [periplasm] | several | - | WP_013857626.1 or WP_013868097.1 | -
Phosphate transport via diffusion (extracellular to periplasm) | Phosphate [extracellular space] <-> Phosphate [periplasm] | several | - | WP_013856941.1 or motY or WP_013857626.1 or WP_013868097.1 | -
Propionate transport via diffusion | Propionate (n-C3:0) [extracellular space] <-> Propionate (n-C3:0) [periplasm] | several | - | WP_013856941.1 or motY or WP_013857626.1 or WP_013868097.1 | -
3-phenylpropionate transport via diffusion (extracellular to periplasm) | Phenylpropanoate [extracellular space] <-> Phenylpropanoate [periplasm] | several | - | WP_013857626.1 or WP_013868097.1 | -
L-Prolinylglycine transport via diffusion (extracellular to periplasm) | L-Prolinylglycine [extracellular space] <-> L-Prolinylglycine [periplasm] | several | - | WP_013857626.1 or WP_013868097.1 | -
L-proline transport via diffusion (extracellular to periplasm) | L-Proline [extracellular space] <-> L-Proline [periplasm] | several | - | WP_013857626.1 or WP_013868097.1 | -
Putrescine transport via diffusion (extracellular to periplasm) | Putrescine [extracellular space] <-> Putrescine [periplasm] | several | - | WP_013857626.1 or WP_013868097.1 | -
Pyruvate transport via diffusion (extracellular to periplasm) | Pyruvate [extracellular space] <-> Pyruvate [periplasm] | several | - | WP_013856941.1 or motY or WP_013857626.1 or WP_013868097.1 | -
Quinate transport via diffusion (extracellular to periplasm) | Quinate [extracellular space] <-> Quinate [periplasm] | several | - | WP_013857626.1 or WP_013868097.1 | -
Raffinose transport transport via diffusion extracellular to periplasm | Raffinose [extracellular space] <-> Raffinose [periplasm] | several | - | WP_013856739.1 or WP_013856829.1 or WP_013857626.1 or WP_013868097.1 | -
Ribose transport via diffusion (extracellular to periplasm) | D-Ribose [extracellular space] <-> D-Ribose [periplasm] | several | - | WP_013857626.1 or WP_013868097.1 | -
Salmochelin SX via diffusion extracellular to periplasm | Salmochelin-SX [extracellular space] <-> Salmochelin-SX [periplasm] | several | - | WP_013856739.1 or WP_013857626.1 or WP_013868097.1 | -
D-sorbitol transport via diffusion (extracellular to periplasm) | D-Sorbitol [extracellular space] <-> D-Sorbitol [periplasm] | several | - | WP_013857626.1 or WP_013868097.1 | -
L-serine transport via diffusion (extracellular to periplasm) | L-Serine [extracellular space] <-> L-Serine [periplasm] | several | - | WP_013857626.1 or WP_013868097.1 | -
Sulfite transport via diffusion (extracellular to periplasm) | Sulfite [extracellular space] <-> Sulfite [periplasm] | several | - | WP_013856941.1 or motY or WP_013857626.1 or WP_013868097.1 | -
Sulfate transport via diffusion (extracellular to periplasm) | Sulfate [extracellular space] <-> Sulfate [periplasm] | several | - | WP_013856941.1 or motY or WP_013857626.1 or WP_013868097.1 | -
Spermidine transport via diffusion (extracellular to periplasm) | Spermidine [extracellular space] <-> Spermidine [periplasm] | several | - | WP_013857626.1 or WP_013868097.1 | -
Succinate transport via diffusion (extracellular to periplasm) | Succinate [extracellular space] <-> Succinate [periplasm] | several | - | WP_013857626.1 or WP_013868097.1 | -
Sucrose transport transport via diffusion (extracellular to periplasm) | Sucrose [extracellular space] <-> Sucrose [periplasm] | several | - | WP_013857626.1 or WP_013868097.1 | -
Sucrose transport via permease | Sucrose [periplasm] -> Sucrose [cytosol] | several | - | DD616_RS00690 | -
D-tartrate transport via diffusion (extracellular to periplasm) | D-tartrate [extracellular space] <-> D-tartrate [periplasm] | several | - | WP_013857626.1 or WP_013868097.1 | -
Taurine transport via diffusion (extracellular to periplasm) | Taurine [extracellular space] <-> Taurine [periplasm] | several | - | WP_013856941.1 or motY or WP_013857626.1 or WP_013868097.1 | -
Thiocyanate transport via diffusion (extracellular to periplasm) | Thiocyanate [extracellular space] <-> Thiocyanate [periplasm] | several | - | WP_013857626.1 or WP_013868097.1 | -
Tetrathionate transport via diffusion extracellular to periplasm | Tetrathionate [extracellular space] <-> Tetrathionate [periplasm] | several | - | WP_013856739.1 or WP_013857626.1 or WP_013868097.1 | -
Thymidine transport via diffusion (extracellular to periplasm) | Thymidine [extracellular space] <-> Thymidine [periplasm] | several | - | WP_013857626.1 or WP_013868097.1 | -
Thiamine transport via diffusion (extracellular to periplasm) | Thiamin [extracellular space] <-> Thiamin [periplasm] | several | - | WP_013857626.1 or WP_013868097.1 | -
L-threonine transport via diffusion (extracellular to periplasm) | L-Threonine [extracellular space] <-> L-Threonine [periplasm] | several | - | WP_013857626.1 or WP_013868097.1 | -
Trimethylamine N-oxide transport via diffusion (extracellular to periplasm) | Trimethylamine N-oxide [extracellular space] <-> Trimethylamine N-oxide [periplasm] | several | - | WP_013857626.1 or WP_013868097.1 | -
Trimethylamine transport via diffusion (extracellular to periplasm) | Trimethylamine [extracellular space] <-> Trimethylamine [periplasm] | several | - | WP_013857626.1 or WP_013868097.1 | -
Trehalose transport via diffusion (extracellular to periplasm) | Trehalose [extracellular space] <-> Trehalose [periplasm] | several | - | WP_013857626.1 or WP_013868097.1 | -
L-tryptophan transport via diffusion (extracellular to periplasm) | L-Tryptophan [extracellular space] <-> L-Tryptophan [periplasm] | several | - | WP_013857626.1 or WP_013868097.1 | -
Thiosulfate transport via diffusion (extracellular to periplasm) | Thiosulfate [extracellular space] <-> Thiosulfate [periplasm] | several | - | WP_013856941.1 or motY or WP_013857626.1 or WP_013868097.1 | -
Tetracycline transport via diffusion (extracellular to periplasm) | Tetracycline [extracellular space] <-> Tetracycline [periplasm] | several | - | WP_013857626.1 or WP_013868097.1 | -
Tyramine transport via diffusion (extracellular to periplasm) | Tyramine [extracellular space] <-> Tyramine [periplasm] | several | - | WP_013857626.1 or WP_013868097.1 | -
L-tyrosine transport via diffusion (extracellular to periplasm) | L-Tyrosine [extracellular space] <-> L-Tyrosine [periplasm] | several | - | WP_013857626.1 or WP_013868097.1 | -
UDP-N-acetyl-D-glucosamine transport via diffusion (extracellular to periplasm) | UDP-N-acetyl-D-glucosamine [extracellular space] <-> UDP-N-acetyl-D-glucosamine [periplasm] | several | - | WP_013857626.1 or WP_013868097.1 | -
UDP-N-acetyl-D-galactosamine transport via diffusion (extracellular to periplasm) | UDP-N-acetyl-D-galactosamine [extracellular space] <-> UDP-N-acetyl-D-galactosamine [periplasm] | several | - | WP_013857626.1 or WP_013868097.1 | -
UDPgalactose transport via diffusion (extracellular to periplasm) | UDPgalactose [extracellular space] <-> UDPgalactose [periplasm] | several | - | WP_013857626.1 or WP_013868097.1 | -
UDP-D-glucuronate transport via diffusion (extracellular to periplasm) | UDP-D-glucuronate [extracellular space] <-> UDP-D-glucuronate [periplasm] | several | - | WP_013857626.1 or WP_013868097.1 | -
UDPglucose transport via diffusion (extracellular to periplasm) | UDPglucose [extracellular space] <-> UDPglucose [periplasm] | several | - | WP_013857626.1 or WP_013868097.1 | -
UMP transport via diffusion (extracellular to periplasm) | UMP [extracellular space] <-> UMP [periplasm] | several | - | WP_013857626.1 or WP_013868097.1 | -
Urea transport via diffusion (extracellular to periplasm) | Urea [extracellular space] <-> Urea [periplasm] | several | - | WP_013857626.1 or WP_013868097.1 | -
L-valine transport via diffusion (extracellular to periplasm) | L-Valine [extracellular space] <-> L-Valine [periplasm] | several | - | WP_013856941.1 or motY or WP_013857626.1 or WP_013868097.1 | -
Xanthine transport via diffusion (extracellular to periplasm) | Xanthine [extracellular space] <-> Xanthine [periplasm] | several | - | WP_013857626.1 or WP_013868097.1 | -
XMP transport via diffusion (extracellular to periplasm) | Xanthosine 5'-phosphate [extracellular space] <-> Xanthosine 5'-phosphate [periplasm] | several | - | WP_013857626.1 or WP_013868097.1 | -
Xanthosine transport via diffusion (extracellular to periplasm) | Xanthosine [extracellular space] <-> Xanthosine [periplasm] | several | - | WP_013857626.1 or WP_013868097.1 | -
D-xylose transport via diffusion (extracellular to periplasm) | D-Xylose [extracellular space] <-> D-Xylose [periplasm] | several | - | WP_013857626.1 or WP_013868097.1 | -
L-xylulose transport via diffusion (extracellular to periplasm) | L-Xylulose [extracellular space] <-> L-Xylulose [periplasm] | several | - | WP_013857626.1 or WP_013868097.1 | -
Zinc (Zn+2) transport via diffusion (extracellular to periplasm) | Zinc [extracellular space] <-> Zinc [periplasm] | several | - | WP_013856941.1 or motY or WP_013857626.1 or WP_013868097.1 | -